Carbon fixation in photosynthetic organisms - Bordetella genomosp. 8
KEGG pathway bgv00710
Organism: Bordetella genomosp. 8 (Prokaryotes > Bacteria > Betaproteobacteria > Bordetella)
The steps and any description are KEGG's general ones. This genome's genes are matched to them by orthology.
Class: Metabolism > Energy metabolism

## CAM (Crassulacean acid metabolism), dark (module M00168, complete in this genome)
1. Phosphoenolpyruvate + CO2 => Oxaloacetate. Orthophosphate + Oxaloacetate <=> H2O + Phosphoenolpyruvate + CO2 (R00345, EC 4.1.1.31). Catalysed by phosphoenolpyruvate carboxylase: CAL12_11140.
2. Oxaloacetate => (S)-Malate. (S)-Malate + NAD+ <=> Oxaloacetate + NADH + H+ (R00342, EC 1.1.1.37). Catalysed by malate dehydrogenase: CAL12_19285.

## Reductive pentose phosphate cycle (Calvin cycle) (module M00165, partly present)
1. CO2 + D-Ribulose 1,5-bisphosphate => 3-Phospho-D-glycerate. Reaction R00024. No gene is listed for this step.
2. 3-Phospho-D-glycerate => 3-Phospho-D-glyceroyl phosphate. ATP + 3-Phospho-D-glycerate <=> ADP + 3-Phospho-D-glyceroyl phosphate (R01512, EC 2.7.2.3). Catalysed by phosphoglycerate kinase: CAL12_05020.
3. 3-Phospho-D-glyceroyl phosphate => D-Glyceraldehyde 3-phosphate. D-Glyceraldehyde 3-phosphate + Orthophosphate + NAD+ <=> 3-Phospho-D-glyceroyl phosphate + NADH + H+ (R01061, EC 1.2.1.12). Catalysed by glyceraldehyde 3-phosphate dehydrogenase (phosphorylating): CAL12_05015.
4. D-Glyceraldehyde 3-phosphate <=> Glycerone phosphate (R01015, EC 5.3.1.1). Catalysed by triosephosphate isomerase (TIM): CAL12_20040.
5. D-Glyceraldehyde 3-phosphate + Glycerone phosphate => D-Fructose 1,6-bisphosphate. D-Fructose 1,6-bisphosphate <=> Glycerone phosphate + D-Glyceraldehyde 3-phosphate (R01068, EC 4.1.2.13). Catalysed by fructose-bisphosphate aldolase, class II: CAL12_05210.
6. D-Fructose 1,6-bisphosphate => D-Fructose 6-phosphate. D-Fructose 1,6-bisphosphate + H2O <=> D-Fructose 6-phosphate + Orthophosphate (R00762, EC 3.1.3.11). Catalysed by fructose-1,6-bisphosphatase I: CAL12_17805.
7. D-Fructose 6-phosphate + D-Glyceraldehyde 3-phosphate <=> D-Erythrose 4-phosphate + D-Xylulose 5-phosphate (R01067, EC 2.2.1.1). Catalysed by transketolase: CAL12_05010, CAL12_22835, CAL12_26865, CAL12_26870.
8. D-Erythrose 4-phosphate + Glycerone phosphate => Sedoheptulose 1,7-bisphosphate. Sedoheptulose 1,7-bisphosphate <=> Glycerone phosphate + D-Erythrose 4-phosphate (R01829, EC 4.1.2.13). Catalysed by fructose-bisphosphate aldolase, class II: CAL12_05210.
9. From the product of step 7: D-Erythrose 4-phosphate + D-Fructose 6-phosphate => Sedoheptulose 7-phosphate + D-Glyceraldehyde 3-phosphate. Sedoheptulose 7-phosphate + D-Glyceraldehyde 3-phosphate <=> D-Erythrose 4-phosphate + D-Fructose 6-phosphate (R08575, EC 2.2.1.2). Catalysed by transaldolase / glucose-6-phosphate isomerase: CAL12_22840.
10. From the product of step 8: Sedoheptulose 1,7-bisphosphate => Sedoheptulose 7-phosphate. Reaction R01845. No gene is listed for this step.
11. Sedoheptulose 7-phosphate + D-Glyceraldehyde 3-phosphate <=> D-Ribose 5-phosphate + D-Xylulose 5-phosphate (R01641, EC 2.2.1.1). Catalysed by transketolase: CAL12_05010, CAL12_22835, CAL12_26865, CAL12_26870.
12. D-Ribose 5-phosphate <=> D-Ribulose 5-phosphate (R01056, EC 5.3.1.6). Catalysed by ribose 5-phosphate isomerase A: CAL12_18025.
13. From the product of step 11: D-Xylulose 5-phosphate => D-Ribulose 5-phosphate. D-Ribulose 5-phosphate <=> D-Xylulose 5-phosphate (R01529, EC 5.1.3.1). Catalysed by ribulose-phosphate 3-epimerase: CAL12_26095.
14. D-Ribulose 5-phosphate => D-Ribulose 1,5-bisphosphate. Reaction R01523. No gene is listed for this step.

## Further reactions
* (S)-Malate <=> Pyruvate + CO2. (S)-Malate + NADP+ <=> Pyruvate + CO2 + NADPH + H+ (R00216, EC 1.1.1.40). Catalysed by malate dehydrogenase (oxaloacetate-decarboxylating)(NADP+): CAL12_04995, CAL12_19225.

## Modules complete in this genome
* CAM (Crassulacean acid metabolism), dark (M00168)
